Organism: Digitaria exilis
Source: MapMan bin assignment (PLAZA 5.0)

Genes assigned to this bin (8):
Dexi1B01G0025090, Dexi9B01G0023430, Dexi9A01G0024700, Dexi9A01G0042980, Dexi9B01G0042120, Dexi5A01G0030840, Dexi5B01G0031120, Dexi1A01G0026260

MapMan bin: Protein biosynthesis > aminoacyl-tRNA synthetase activities > methionine-tRNA ligase
Identifier: 17.2.14
Parent bin: Protein biosynthesis > aminoacyl-tRNA synthetase activities
